neoxanthin biosynthesis

Organism: Quercus suber
Source: CorkoakCyc enzyme list, placed on PMN pathways by enzyme name (computationally predicted pathway/genome database)

Identifier: PWY-6809
Pathway class: C40 Carotenoid Biosynthesis
Linked pathways: violaxanthin -> violaxanthin, antheraxanthin and zeaxanthin interconversion
Expected taxonomic range: Viridiplantae
References: PMID 11029576, 11094161

Summary (from the reference record of this pathway):
Neoxanthin is an allenic xanthophyll recognized as the last product of carotenoid synthesis in green plants [PMID 11029576]. Neoxanthin is believed to play two key roles: i) it is a part of the light-harvesting complex (LHC) ii) it is a precursor to the plant growth hormone abscisic acid (ABA) [PMID 11094161]. Loss of neoxanthin in parasitic plants like Cuscuta, and its impact on LHC, is under investigations [PMID 14610095]. Neoxanthin synthase catalyzes the conversion of the di-epoxidated precursor violaxanthin into trans-neoxanthin. The enzyme has been isolated from Solanum tuberosum (potato) and Solanum lycopersicum (tomato)" [PMID 11029576].

Reaction steps:
1. violaxanthin => trans-neoxanthin (EC 5.3.99.9; RXN1F-155)
   enzyme: neoxanthin synthase, encoded by LOC111999532
2. trans-neoxanthin => 9'-cis-neoxanthin (EC 5.2.1; RXN-8074)
   no enzyme is linked to this step in the database

Genes (1): LOC111999532
